Organism: Malus domestica

Inferred computationally, by protein orthology, from the curated rice pathway; names of forms and residue numbers follow that pathway's proteins.

Steps in order:

Step 1. 9-cis-epoxycarotenoid dioxygenase
9'-cis-neoxanthin [plastid] + O2 [plastid] => C25-allenic-apo-aldehyde [plastid] + xanthoxin [cytosol]
Catalysed by: Homologues of 9-cis-epoxycarotenoid dioxygenase (LOC_Os03g44380) [plastid], 9-cis-epoxycarotenoid dioxygenase activity (EC 1.13.11.51)
Where:
  C25-allenic-apo-aldehyde = (3S,5R,6R)-3,5-dihydroxy-6,7-didehydro-5,6-dihydro-12'-apo-beta-caroten-12'-al
  xanthoxin = 2-cis,4-trans-xanthoxin
  Homologues of 9-cis-epoxycarotenoid dioxygenase (LOC_Os03g44380) = any of LOC103435153, MD05G0173700, LOC103445724, MD10G0218700
Followed by: step 2

Step 2. Xanthoxin dehydrogenase
NAD+ + xanthoxin => H+ + NADH + abscisic aldehyde
Compartment: cytosol
Catalysed by: Homologues of xanthoxin dehydrogenase (LOC_Os03g59610), oxidoreductase activity (EC 1)
Where:
  Homologues of xanthoxin dehydrogenase (LOC_Os03g59610) = any of MD07G0025600, MD02G0245000
Followed by: step 3

Step 3. Abscisic-aldehyde oxidase
H2O + O2 + abscisic aldehyde => ABA + H2O2
Compartment: cytosol
Catalysed by: Homologues of abscisic aldehyde oxidase (LOC_Os03g57680), aldehyde oxidase activity (EC 1.2.3.1)
Where:
  ABA = (+)-abscisate
  Homologues of abscisic aldehyde oxidase (LOC_Os03g57680) = any of MD03G0132800, MD11G0144200, MD11G0144400

Members (9): LOC103435153, LOC103445724, MD02G0245000, MD03G0132800, MD05G0173700, MD07G0025600, MD10G0218700, MD11G0144200, MD11G0144400

Name of the pathway: Abscisic acid biosynthesis
Plant Reactome R-MDO-1119374; GO: abscisic acid biosynthetic process (GO:0009688)

Parent pathway: ABA biosynthesis and mediated signaling; Abscisic acid homeostasis